Malonyl-CoA biosynthesis in Palleronia marisminoris

Class: Lipid metabolism. Proteins placed by automatic annotation (unreviewed entries).

Sub-pathway: malonyl-CoA from acetyl-CoA
Step 1 of 1: biotin carboxylase (EC 6.3.4.14). Genes: accC (PAM7066_00580, A0A1Y5RIQ0)
  N(6)-biotinyl-L-lysyl-[protein] + hydrogencarbonate + ATP = N(6)-carboxybiotinyl-L-lysyl-[protein] + ADP + phosphate + H(+) [RHEA:13501]
Step 1 of 1: acetyl-CoA carboxytransferase (EC 2.1.3.15). Genes: accA (PAM7066_01701, A0A1Y5SG38), accD (PAM7066_02458, A0A1Y5T546)
  N(6)-carboxybiotinyl-L-lysyl-[protein] + acetyl-CoA = N(6)-biotinyl-L-lysyl-[protein] + malonyl-CoA [RHEA:54728]
